# Clavibacter nebraskensis CN19

Carbohydrate-active enzymes of this genome, by CAZy family (locus or protein name [GenBank protein]).
Taxonomy ID: 31963
Lineage: cellular organisms; Bacteria; Bacillati; Actinomycetota; Actinomycetes; Micrococcales; Microbacteriaceae; Clavibacter
Glycoside Hydrolases (GH) in 46 proteins; GlycosylTransferases (GT) in 48 proteins; Polysaccharide Lyases (PL) in 3 proteins; Carbohydrate Esterases (CE) in 6 proteins; Carbohydrate-Binding Modules (CBM) in 9 proteins

GH1
  V4D14_04215 [XTK38776.1]
  V4D14_11110 [XTK37301.1]
GH2
  V4D14_01605 [XTK38278.1]
  V4D14_00640 [XTK38092.1]
  V4D14_10450 [XTK37173.1]
GH3
  V4D14_05020 [XTK38929.1]
  V4D14_01275 (fragment) [XTK39425.1]
  V4D14_04550 [XTK38838.1]
GH4
  V4D14_01570 [XTK38271.1]
GH5+CBM2
  V4D14_11950 [XTK37460.1]
GH10
  V4D14_03940 [XTK38725.1]
  V4D14_08290 [XTK36759.1]
GH13
  V4D14_06850 [XTK39275.1]
  V4D14_02385 [XTK38426.1]
  V4D14_07025 (TreZ) [XTK39310.1]
  V4D14_11755 (TreS) [XTK37423.1]
  V4D14_13785 [XTK37797.1]
  V4D14_08495 (TreS) [XTK36798.1]
  V4D14_12410 [XTK37544.1]
  V4D14_07030 (TreY) [XTK39311.1]
GH15
  V4D14_05185 [XTK38961.1]
  V4D14_03965 [XTK38730.1]
GH18
  V4D14_00415 [XTK38049.1]
GH26
  V4D14_11130 (OpgC) [XTK37305.1]
  V4D14_13265 [XTK37704.1]
  V4D14_13260 [XTK37703.1]
GH28
  V4D14_14180 [XTK37870.1]
GH32
  V4D14_01830 [XTK38321.1]
  V4D14_01805 [XTK38317.1]
  V4D14_02870 [XTK38518.1]
  V4D14_01800 [XTK38316.1]
GH35
  V4D14_13305 [XTK37712.1]
GH36
  V4D14_01405 [XTK38239.1]
GH38
  V4D14_06145 [XTK39141.1]
  V4D14_01565 [XTK38270.1]
GH51
  V4D14_01350 [XTK38229.1]
GH68
  V4D14_02875 [XTK38519.1]
GH114
  V4D14_02050 [XTK38364.1]
GH127
  V4D14_03755 [XTK38688.1]
GHnc
  V4D14_01505 [XTK38258.1]
GT1
  V4D14_00810 [XTK38125.1]
  V4D14_02180 [XTK38390.1]
  V4D14_01785 [XTK38313.1]
  V4D14_01375 [XTK38234.1]
GT2
  V4D14_10285 [XTK37140.1]
  V4D14_06240 [XTK39160.1]
  V4D14_11460 [XTK37368.1]
  V4D14_06595 [XTK39374.1]
  V4D14_07940 (fragment) [XTK36691.1]
  V4D14_14150 [XTK37864.1]
  V4D14_04920 [XTK38910.1]
  V4D14_04905 [XTK38907.1]
  V4D14_04910 [XTK38908.1]
  V4D14_11145 [XTK37308.1]
  V4D14_04890 [XTK38904.1]
  V4D14_04895 [XTK38905.1]
  V4D14_11335 [XTK37344.1]
GT2+GT2
  V4D14_03925 [XTK38722.1]
GT4
  V4D14_03895 [XTK38716.1]
  V4D14_08485 [XTK36796.1]
  V4D14_08515 (GlgA) [XTK36802.1]
  V4D14_03885 [XTK38714.1]
  V4D14_14600 [XTK37950.1]
  V4D14_02175 [XTK38389.1]
  V4D14_04845 [XTK38895.1]
  V4D14_07890 [XTK36682.1]
  V4D14_03330 [XTK38607.1]
  V4D14_04680 [XTK38864.1]
  V4D14_03325 [XTK38606.1]
  V4D14_07915 [XTK36686.1]
  V4D14_13245 [XTK37700.1]
GT9
  V4D14_13275 [XTK37706.1]
  V4D14_13235 [XTK39405.1]
  V4D14_13185 [XTK37690.1]
GT20
  V4D14_05250 [XTK38973.1]
GT28
  V4D14_09235 (MurG) [XTK36939.1]
GT35
  V4D14_06855 (GlgP) [XTK39276.1]
GT39
  V4D14_11770 [XTK37426.1]
GT51
  V4D14_04385 [XTK38808.1]
  V4D14_04405 [XTK38811.1]
GT94
  V4D14_03930 [XTK38723.1]
GT119
  V4D14_00105 [XTK37991.1]
  V4D14_09240 (FtsW) [XTK36940.1]
GTnc
  V4D14_03510 [XTK38641.1]
  V4D14_04965 [XTK38919.1]
  V4D14_13240 [XTK37699.1]
  V4D14_07930 [XTK36689.1]
  V4D14_06250 [XTK39162.1]
PL1
  V4D14_13280 [XTK37707.1]
PLnc
  V4D14_03870 (fragment) [XTK38711.1]
  V4D14_03865 [XTK38710.1]
CE7
  V4D14_00830 [XTK38129.1]
CE8+CE8+CE8
  V4D14_01215 [XTK38203.1]
  V4D14_01210 (fragment) [XTK38202.1]
CE9
  V4D14_10560 (NagA) [XTK37195.1]
CE14
  V4D14_11075 (McA) [XTK37294.1]
  V4D14_10780 [XTK37239.1]
CBM2+CBM63
  V4D14_00725 [XTK38109.1]
CBM22+GH10
  V4D14_08295 [XTK36760.1]
CBM48+GH13
  V4D14_03585 (GlgX) [XTK38656.1]
  V4D14_06845 (GlgB) [XTK39274.1]
  V4D14_06865 [XTK39278.1]
  V4D14_07035 (GlgX) [XTK39312.1]
CBM50+CBM50+CBM50+GH184
  V4D14_09300 [XTK36952.1]